Glycosylphosphatidylinositol-anchor biosynthesis in Opisthocomus hoazin

Class: Glycolipid biosynthesis. Proteins placed by automatic annotation (unreviewed entries).

Other members. Genes: N306_11057 (A0A091VDW9), N306_12065 (A0A091VQI6), N306_09242 (A0A091W190), N306_10977 (A0A091W591), N306_04142 (A0A091W9B4), N306_14627 (A0A091W9G3), N306_10489 (A0A091WDB1), N306_07016 (A0A091WGS2), N306_03299 (A0A091WJ53), N306_03040 (A0A091WQA5), N306_01404 (A0A091XN72)
